L-tryptophan biosynthesis in Leptospira ilyithenensis

Class: Amino-acid biosynthesis. Proteins placed by automatic annotation (unreviewed entries).

Sub-pathway: L-tryptophan from chorismate
Step 2 of 5: anthranilate phosphoribosyltransferase (EC 2.4.2.18). Genes: trpD (EHS11_05570, A0A4V3JXD7)
  N-(5-phospho-beta-D-ribosyl)anthranilate + diphosphate = 5-phospho-alpha-D-ribose 1-diphosphate + anthranilate [RHEA:11768]
Step 3 of 5: phosphoribosylanthranilate isomerase (EC 5.3.1.24). Genes: trpF (EHS11_09600, A0A4R9LRL5)
  N-(5-phospho-beta-D-ribosyl)anthranilate = 1-(2-carboxyphenylamino)-1-deoxy-D-ribulose 5-phosphate [RHEA:21540]
Step 4 of 5: indole-3-glycerol-phosphate synthase (EC 4.1.1.48). Genes: EHS11_05800 (A0A4R9LQH7)
  1-(2-carboxyphenylamino)-1-deoxy-D-ribulose 5-phosphate + H(+) = (1S,2R)-1-C-(indol-3-yl)glycerol 3-phosphate + CO2 + H2O [RHEA:23476]
Step 5 of 5: tryptophan synthase (EC 4.2.1.20). Genes: trpB (EHS11_18495, A0A4R9LJN9), trpA (EHS11_18500, A0A4R9LM83)
  (1S,2R)-1-C-(indol-3-yl)glycerol 3-phosphate + L-serine = D-glyceraldehyde 3-phosphate + L-tryptophan + H2O [RHEA:10532]
